Lipoprotein biosynthesis (N-acyl transfer) in Sphingomonas kyeonggiensis

Class: Protein modification. Proteins placed by automatic annotation (unreviewed entries).

Member: apolipoprotein N-acyltransferase (EC 2.3.1.269). Genes: lnt (GGR46_004077, A0A7W6JY02), lnt (HNP52_000299, A0A7W7JXP2)
  N-terminal S-1,2-diacyl-sn-glyceryl-L-cysteinyl-[lipoprotein] + a glycerophospholipid = N-acyl-S-1,2-diacyl-sn-glyceryl-L-cysteinyl-[lipoprotein] + a 2-acyl-sn-glycero-3-phospholipid + H(+) [RHEA:48228]
